L-proline degradation into L-glutamate in Terrilactibacillus tamarindi

Class: Amino-acid degradation. Proteins placed by automatic annotation (unreviewed entries).

Sub-pathway: L-glutamate from L-proline
Step 1 of 2: proline dehydrogenase (EC 1.5.5.2). Genes: GMB86_10380 (A0A6N8CQJ1)
  L-proline + a quinone = (S)-1-pyrroline-5-carboxylate + a quinol + H(+) [RHEA:23784]
Step 2 of 2: L-glutamate gamma-semialdehyde dehydrogenase (EC 1.2.1.88). Genes: pruA (GMB86_10375, A0A6N8CQU5)
  L-glutamate 5-semialdehyde + NAD(+) + H2O = L-glutamate + NADH + 2 H(+) [RHEA:30235]
